Sec pathway in Tropicibacter oceani YMD87

Genome GCF_029958925.1 (Alphaproteobacteria); 8 of 9 orthologous groups present.

- SecA, Preprotein translocase subunit SecA (COG0653): QF118_RS01815 (WP_282300933.1, 907 aa)
- SecB, Preprotein translocase subunit SecB (COG1952): QF118_RS03220 (WP_282301213.1, 165 aa)
- SecE, Preprotein translocase subunit SecE (COG0690): QF118_RS06545 (WP_282301829.1, 66 aa)
- SecG, Protein translocase subunit SecG (COG1314): QF118_RS15840 (WP_282300019.1, 123 aa)
- SecY, Preprotein translocase subunit SecY (COG0201): QF118_RS06775 (WP_282301871.1, 453 aa)
- Srp, Signal recognition particle GTPase Srp/Ffh (COG0541): QF118_RS01585 (WP_282300886.1, 503 aa)
- FtsY, Signal recognition particle GTPase FtsY (COG0552): QF118_RS09555 (WP_282298840.1, 465 aa)
- YidC, Membrane protein insertase Oxa1/YidC/SpoIIIJ (COG0706): QF118_RS06885 (WP_282301893.1, 607 aa)
Not found in this genome: Oxa1 (COG1422)
